EIF5A hypusination in Trypanosoma equiperdum

Class: Protein modification. Proteins placed by automatic annotation (unreviewed entries).

Member: deoxyhypusine monooxygenase (EC 1.14.99.29). Genes: TEOVI_000282800 (A0A1G4IFS9)
  [eIF5A protein]-deoxyhypusine + AH2 + O2 = [eIF5A protein]-hypusine + A + H2O [RHEA:14101]
